Bacterial secretion system - Acidithiobacillus caldus ATCC 51756
KEGG pathway acz03070
Organism: Acidithiobacillus caldus ATCC 51756 (Prokaryotes > Bacteria > other Pseudomonadota > Acidithiobacillus)
Genes are placed on KEGG's reference pathway by orthology. The organism may not use every step.
Only part of this genome's gene assignments is listed here.
Class: Environmental Information Processing > Membrane transport

## Genes
- Acaty_c1871: General secretion pathway protein E [K02454; EC 7.4.2.8]
- Acaty_c2492: Protein export cytoplasm protein SecA ATPase RNA helicase [K03070; EC 7.4.2.8]
- Acaty_c0638: Preprotein translocase secY subunit [K03076]
- Acaty_c0577: Signal recognition particle, subunit Ffh SRP54 [K03106; EC 3.6.5.4]
- Acaty_c0499: Signal recognition particle receptor protein FtsY (alpha subunit) [K03110]
- Acaty_c1820: Type IV secretion system protein VirD4 [K03205; EC 7.4.2.8]
- Acaty_c2681: Inner membrane protein translocase component YidC, long form [K03217]
